A KEGG organism pathway
Organism: Clinocottus analis (woolly sculpin) (Eukaryotes > Animals > Fishes > other Teleostei)
The steps and any description are KEGG's general ones. This genome's genes are matched to them by orthology.

Reaction sequence 1:
1. Acyl-CoA + Acetyl-CoA => 3-Oxoacyl-CoA. Acyl-CoA + Acetyl-CoA <=> CoA + 3-Oxoacyl-CoA (R00391, EC 2.3.1.16). Catalysed by acetyl-CoA acyltransferase 2: acaa2 (137779004); acetyl-CoA acyltransferase: hadhb (137785576).
2. 3-Oxoacyl-CoA <=> (3S)-3-Hydroxyacyl-CoA. (3S)-3-Hydroxyacyl-CoA + NAD+ <=> 3-Oxoacyl-CoA + NADH + H+ (R01778, EC 1.1.1.211, 1.1.1.35). Catalysed by 3-hydroxyacyl-CoA dehydrogenase: hadh (137793026); enoyl-CoA hydratase / long-chain 3-hydroxyacyl-CoA dehydrogenase: hadhab (137788081).
3. (3S)-3-Hydroxyacyl-CoA <=> trans-2,3-Dehydroacyl-CoA. (3S)-3-Hydroxyacyl-CoA <=> trans-2,3-Dehydroacyl-CoA + H2O (R02685, EC 4.2.1.17). Catalysed by enoyl-CoA hydratase: echs1 (137780302); enoyl-CoA hydratase / long-chain 3-hydroxyacyl-CoA dehydrogenase: hadhab.
4. trans-2,3-Dehydroacyl-CoA => Acyl-CoA. Acyl-CoA + NADP+ <=> trans-2,3-Dehydroacyl-CoA + NADPH + H+ (R07162, EC 1.3.1.38). Catalysed by mitochondrial enoyl-[acyl-carrier protein] reductase / trans-2-enoyl-CoA reductase: mecr (137781096).
5. From the substrate of step 1: Butanoyl-CoA + Acetyl-CoA => 3-Oxohexanoyl-CoA. Acetyl-CoA + Butanoyl-CoA <=> CoA + 3-Oxohexanoyl-CoA (R01177, EC 2.3.1.16). Catalysed by acetyl-CoA acyltransferase 2: acaa2; acetyl-CoA acyltransferase: hadhb.
6. 3-Oxohexanoyl-CoA <=> (S)-Hydroxyhexanoyl-CoA. (S)-Hydroxyhexanoyl-CoA + NAD+ <=> 3-Oxohexanoyl-CoA + NADH + H+ (R04748, EC 1.1.1.211, 1.1.1.35). Catalysed by 3-hydroxyacyl-CoA dehydrogenase: hadh; enoyl-CoA hydratase / long-chain 3-hydroxyacyl-CoA dehydrogenase: hadhab.
7. (S)-Hydroxyhexanoyl-CoA <=> trans-Hex-2-enoyl-CoA. (S)-Hydroxyhexanoyl-CoA <=> trans-Hex-2-enoyl-CoA + H2O (R04749, EC 4.2.1.17). Catalysed by enoyl-CoA hydratase: echs1; enoyl-CoA hydratase / long-chain 3-hydroxyacyl-CoA dehydrogenase: hadhab.
8. trans-Hex-2-enoyl-CoA => Hexanoyl-CoA. trans-Hex-2-enoyl-CoA + NADPH + H+ <=> Hexanoyl-CoA + NADP+ (R06985, EC 1.3.1.38). Catalysed by mitochondrial enoyl-[acyl-carrier protein] reductase / trans-2-enoyl-CoA reductase: mecr.
9. Hexanoyl-CoA + Acetyl-CoA => 3-Oxooctanoyl-CoA. Hexanoyl-CoA + Acetyl-CoA <=> CoA + 3-Oxooctanoyl-CoA (R04747, EC 2.3.1.16). Catalysed by acetyl-CoA acyltransferase 2: acaa2; acetyl-CoA acyltransferase: hadhb.
10. 3-Oxooctanoyl-CoA <=> (S)-3-Hydroxyoctanoyl-CoA. (S)-3-Hydroxyoctanoyl-CoA + NAD+ <=> 3-Oxooctanoyl-CoA + NADH + H+ (R04745, EC 1.1.1.211, 1.1.1.35). Catalysed by 3-hydroxyacyl-CoA dehydrogenase: hadh; enoyl-CoA hydratase / long-chain 3-hydroxyacyl-CoA dehydrogenase: hadhab.
11. (S)-3-Hydroxyoctanoyl-CoA <=> trans-Oct-2-enoyl-CoA. (S)-3-Hydroxyoctanoyl-CoA <=> trans-Oct-2-enoyl-CoA + H2O (R04746, EC 4.2.1.17). Catalysed by enoyl-CoA hydratase: echs1; enoyl-CoA hydratase / long-chain 3-hydroxyacyl-CoA dehydrogenase: hadhab.
12. trans-Oct-2-enoyl-CoA => Octanoyl-CoA. Octanoyl-CoA + NADP+ <=> trans-Oct-2-enoyl-CoA + NADPH + H+ (R03776, EC 1.3.1.38). Catalysed by mitochondrial enoyl-[acyl-carrier protein] reductase / trans-2-enoyl-CoA reductase: mecr.
13. Octanoyl-CoA + Acetyl-CoA => 3-Oxodecanoyl-CoA. Octanoyl-CoA + Acetyl-CoA <=> CoA + 3-Oxodecanoyl-CoA (R03778, EC 2.3.1.16). Catalysed by acetyl-CoA acyltransferase 2: acaa2; acetyl-CoA acyltransferase: hadhb.
14. 3-Oxodecanoyl-CoA <=> (S)-Hydroxydecanoyl-CoA. (S)-Hydroxydecanoyl-CoA + NAD+ <=> 3-Oxodecanoyl-CoA + NADH + H+ (R04743, EC 1.1.1.211, 1.1.1.35). Catalysed by 3-hydroxyacyl-CoA dehydrogenase: hadh; enoyl-CoA hydratase / long-chain 3-hydroxyacyl-CoA dehydrogenase: hadhab.
15. (S)-Hydroxydecanoyl-CoA <=> trans-Dec-2-enoyl-CoA. (S)-Hydroxydecanoyl-CoA <=> trans-Dec-2-enoyl-CoA + H2O (R04744, EC 4.2.1.17). Catalysed by enoyl-CoA hydratase: echs1; enoyl-CoA hydratase / long-chain 3-hydroxyacyl-CoA dehydrogenase: hadhab.
16. trans-Dec-2-enoyl-CoA => Decanoyl-CoA. Decanoyl-CoA + NADP+ <=> trans-Dec-2-enoyl-CoA + NADPH + H+ (R04753, EC 1.3.1.38). Catalysed by mitochondrial enoyl-[acyl-carrier protein] reductase / trans-2-enoyl-CoA reductase: mecr.
17. Decanoyl-CoA + Acetyl-CoA => 3-Oxododecanoyl-CoA. Decanoyl-CoA + Acetyl-CoA <=> CoA + 3-Oxododecanoyl-CoA (R04742, EC 2.3.1.16). Catalysed by acetyl-CoA acyltransferase 2: acaa2; acetyl-CoA acyltransferase: hadhb.
18. 3-Oxododecanoyl-CoA <=> (S)-3-Hydroxydodecanoyl-CoA. (S)-3-Hydroxydodecanoyl-CoA + NAD+ <=> 3-Oxododecanoyl-CoA + NADH + H+ (R04741, EC 1.1.1.211, 1.1.1.35). Catalysed by 3-hydroxyacyl-CoA dehydrogenase: hadh; enoyl-CoA hydratase / long-chain 3-hydroxyacyl-CoA dehydrogenase: hadhab.
19. (S)-3-Hydroxydodecanoyl-CoA <=> 2-trans-Dodecenoyl-CoA. (S)-3-Hydroxydodecanoyl-CoA <=> 2-trans-Dodecenoyl-CoA + H2O (R04170, EC 4.2.1.17). Catalysed by enoyl-CoA hydratase: echs1; enoyl-CoA hydratase / long-chain 3-hydroxyacyl-CoA dehydrogenase: hadhab.
20. 2-trans-Dodecenoyl-CoA => Lauroyl-CoA. Lauroyl-CoA + NADP+ <=> 2-trans-Dodecenoyl-CoA + NADPH + H+ (R03856, EC 1.3.1.38). Catalysed by mitochondrial enoyl-[acyl-carrier protein] reductase / trans-2-enoyl-CoA reductase: mecr.
21. Lauroyl-CoA + Acetyl-CoA => 3-Oxotetradecanoyl-CoA. Lauroyl-CoA + Acetyl-CoA <=> CoA + 3-Oxotetradecanoyl-CoA (R03858, EC 2.3.1.16). Catalysed by acetyl-CoA acyltransferase 2: acaa2; acetyl-CoA acyltransferase: hadhb.
22. 3-Oxotetradecanoyl-CoA <=> (S)-3-Hydroxytetradecanoyl-CoA. (S)-3-Hydroxytetradecanoyl-CoA + NAD+ <=> 3-Oxotetradecanoyl-CoA + NADH (R04739, EC 1.1.1.211, 1.1.1.35). Catalysed by 3-hydroxyacyl-CoA dehydrogenase: hadh; enoyl-CoA hydratase / long-chain 3-hydroxyacyl-CoA dehydrogenase: hadhab.
23. (S)-3-Hydroxytetradecanoyl-CoA <=> trans-Tetradec-2-enoyl-CoA. (S)-3-Hydroxytetradecanoyl-CoA <=> trans-Tetradec-2-enoyl-CoA + H2O (R04740, EC 4.2.1.17). Catalysed by enoyl-CoA hydratase: echs1; enoyl-CoA hydratase / long-chain 3-hydroxyacyl-CoA dehydrogenase: hadhab.
24. trans-Tetradec-2-enoyl-CoA => Tetradecanoyl-CoA. Tetradecanoyl-CoA + NADP+ <=> trans-Tetradec-2-enoyl-CoA + NADPH + H+ (R03989, EC 1.3.1.38). Catalysed by mitochondrial enoyl-[acyl-carrier protein] reductase / trans-2-enoyl-CoA reductase: mecr.
25. Tetradecanoyl-CoA + Acetyl-CoA => 3-Oxopalmitoyl-CoA. Tetradecanoyl-CoA + Acetyl-CoA <=> CoA + 3-Oxopalmitoyl-CoA (R03991, EC 2.3.1.16). Catalysed by acetyl-CoA acyltransferase 2: acaa2; acetyl-CoA acyltransferase: hadhb.
26. 3-Oxopalmitoyl-CoA <=> (S)-3-Hydroxyhexadecanoyl-CoA. (S)-3-Hydroxyhexadecanoyl-CoA + NAD+ <=> 3-Oxopalmitoyl-CoA + NADH + H+ (R04737, EC 1.1.1.211, 1.1.1.35). Catalysed by 3-hydroxyacyl-CoA dehydrogenase: hadh; enoyl-CoA hydratase / long-chain 3-hydroxyacyl-CoA dehydrogenase: hadhab.
27. (S)-3-Hydroxyhexadecanoyl-CoA <=> trans-Hexadec-2-enoyl-CoA. (S)-3-Hydroxyhexadecanoyl-CoA <=> trans-Hexadec-2-enoyl-CoA + H2O (R04738, EC 4.2.1.17). Catalysed by enoyl-CoA hydratase: echs1; enoyl-CoA hydratase / long-chain 3-hydroxyacyl-CoA dehydrogenase: hadhab.
28. trans-Hexadec-2-enoyl-CoA => Palmitoyl-CoA. Palmitoyl-CoA + NADP+ <=> trans-Hexadec-2-enoyl-CoA + NADPH + H+ (R01278, EC 1.3.1.38). Catalysed by mitochondrial enoyl-[acyl-carrier protein] reductase / trans-2-enoyl-CoA reductase: mecr.

Further reactions:
- Palmitoyl-CoA => Hexadecanoic acid. Palmitoyl-CoA + H2O <=> CoA + Hexadecanoic acid (R01274, EC 3.1.2.2, 3.1.2.22). Catalysed by palmitoyl-protein thioesterase: 137780996, ppt1 (137784457), ppt2b (137784625); acyl-coenzyme A thioesterase 7: acot7 (137801095).
- Malonyl-CoA + Very-long-chain acyl-CoA => Very-long-chain 3-oxoacyl-CoA. Very-long-chain acyl-CoA + Malonyl-CoA <=> Very-long-chain 3-oxoacyl-CoA + CO2 + CoA (R10825, EC 2.3.1.199). Catalysed by elongation of very long chain fatty acids protein 6: 137789365, elovl6 (137789681); elongation of very long chain fatty acids protein 5: elovl5 (137779683), 137787303; elongation of very long chain fatty acids protein 1: elovl1a (137780952), elovl1b (137794638); elongation of very long chain fatty acids protein 4: 137785555, 137794562, elovl8b (137794563), elovl4a (137799557), elovl8a (137804059); elongation of very long chain fatty acids protein 7: elovl7a (137779029).
- Very-long-chain 3-oxoacyl-CoA => Very-long-chain (3R)-3-hydroxyacyl-CoA. Very-long-chain (3R)-3-hydroxyacyl-CoA + NADP+ <=> Very-long-chain 3-oxoacyl-CoA + NADPH + H+ (R10826, EC 1.1.1.330). Catalysed by 17beta-estradiol 17-dehydrogenase / very-long-chain 3-oxoacyl-CoA reductase: hsd17b12b (137782956), hsd17b12a (137799768), hsd20b2 (137802757).
- Very-long-chain (3R)-3-hydroxyacyl-CoA => Very-long-chain trans-2,3-dehydroacyl-CoA. Very-long-chain (3R)-3-hydroxyacyl-CoA <=> Very-long-chain trans-2,3-dehydroacyl-CoA + H2O (R10827, EC 4.2.1.134). Catalysed by very-long-chain (3R)-3-hydroxyacyl-CoA dehydratase: 137782377, hacd1 (137788642), hacd4 (137792085), hacd2 (137803551), hacd3 (137804037).
- Very-long-chain trans-2,3-dehydroacyl-CoA => Long-chain acyl-CoA. Very-long-chain acyl-CoA + NADP+ <=> Very-long-chain trans-2,3-dehydroacyl-CoA + NADPH + H+ (R10828, EC 1.3.1.93). Catalysed by very-long-chain enoyl-CoA reductase: tecra (137786212), tecrl2a (137788553), tecrb (137795151).
- Long-chain acyl-CoA => Long-chain fatty acid. Long-chain acyl-CoA + H2O <=> Long-chain fatty acid + CoA (R09450, EC 3.1.2.2). Catalysed by acyl-coenzyme A thioesterase 7: acot7; acyl-coenzyme A thioesterase MBLAC2: mblac2 (137778953).

The pathway described above: Fatty acid elongation - Clinocottus analis (woolly sculpin)
KEGG pathway cana00062
Class: Metabolism > Lipid metabolism

Modules complete in this genome:
- Fatty acid elongation in endoplasmic reticulum (M00415)
- Fatty acid elongation in mitochondria (M00085)
